Organism: Rattus norvegicus (translated from human by orthology)
Modification: phosphorylation
Evidence: text mining, prediction, high-throughput screens or automatic expansion of pathway diagrams; not curated as such by hand; the effect may be indirect

Proteins and sites reported downstream:
Mtor: Ser2448 [REACH; PMID 27329724]; Ser2481 [REACH, Sparser; PMID 27329724, 30506571]
Prkca: Ser657 [REACH; PMID 15268862, 21190521]
Pxn: Tyr118 [REACH; PMID 18426911]
Rps6kb1: Thr389 [REACH; PMID 30068931]; Thr412 [REACH; PMID 30068931]

Upstream protein: Rictor